A KEGG organism pathway
Organism: Syntrophus buswellii (Prokaryotes > Bacteria > Thermodesulfobacteriota > Syntrophus)
Projected from a reference pathway through KEGG orthologs, so not all of it need apply to this organism.
Only part of this genome's gene assignments is listed here.

## Reactions
- L-Glutamate <=> Ammonia + 2-Oxoglutarate. L-Glutamate + NADP+ + H2O <=> 2-Oxoglutarate + Ammonia + NADPH + H+ (R00248, EC 1.4.1.4). Catalysed by glutamate dehydrogenase (NADP+): gdhA (ACJ77P_01945).
- L-Glutamine => Ammonia + L-Glutamate. L-Glutamine + H2O <=> L-Glutamate + Ammonia (R00256, EC 6.3.5.5). Catalysed by carbamoyl-phosphate synthase large subunit: carB (ACJ77P_01980), carB (ACJ77P_13625); carbamoyl-phosphate synthase small subunit: carA (ACJ77P_13635).
- L-Glutamine => Carbamoyl phosphate. 2 ATP + L-Glutamine + HCO3- + H2O <=> 2 ADP + Orthophosphate + L-Glutamate + Carbamoyl phosphate (R00575, EC 6.3.5.5). Catalysed by carbamoyl-phosphate synthase large subunit: carB; carbamoyl-phosphate synthase small subunit: carA.
- N6-(1,2-Dicarboxyethyl)-AMP => Fumarate. N6-(1,2-Dicarboxyethyl)-AMP <=> Fumarate + AMP (R01083, EC 4.3.2.2). Catalysed by adenylosuccinate lyase: purB (ACJ77P_08470).
- N-(L-Arginino)succinate => Fumarate. N-(L-Arginino)succinate <=> Fumarate + L-Arginine (R01086, EC 4.3.2.1). Catalysed by argininosuccinate lyase: argH (ACJ77P_06115).

This pathway is Alanine, aspartate and glutamate metabolism - Syntrophus buswellii.
KEGG pathway sbus00250
Class: Metabolism > Amino acid metabolism
